Chlorella Ohadii GEM (fayazsoleymani/c_ohadii_GEM): cyclooctatin biosynthesis
Organism: Chlorella ohadii
3 reactions and 5 genes.
The model file names no subsystems; reactions are grouped by the subsystem or pathway that their identifiers have in BiGG, VMH, KEGG or MetaCyc, so a group may be only a fragment of its pathway.

reaction | equation | compartment | EC | gene rule | PMID
RXN-15431: octat-9-en-7-ol 5-monooxygenase | cyclooctat-9-en-7-ol + oxygen + Donor-H2 → cyclooctat-9-en-5,7-diol + H2O + Acceptor | mitochondrion | 1.14.99.61 | KAI7837331.1 or KAI7842877.1 | -
QUERCETIN-23-DIOXYGENASE-RXN: quercetin 2,3-dioxygenase | quercetin [cytoplasm] + oxygen [cytoplasm] + 5.51253e-06 prot_KAI7837968.1 [0] → 2-protocatechuoylphloroglucinolcarboxylate [cytoplasm] + carbon monoxide [cytoplasm] | several | 1.13.11.24 | KAI7839365.1 | -
arm_RXN-14368: D-fructuronate reductase_mitochondrion | H+ [mitochondrion] + NADPH [mitochondrion] + FRUCTURONATE [mitochondrion] → pmet_RXN-14368 [0] | several | - | KAI7837636.1 or KAI7840079.1 | -